EMBL GEMs Nocardioides jensenii JCM 1364 NBRC 14755: Oxidative Phosphorylation
Organism: Nocardioides jensenii JCM 1364 NBRC 14755
19 reactions and 33 genes.
The model file names no subsystems; reactions are grouped by the subsystem or pathway that their identifiers have in BiGG, VMH, KEGG or MetaCyc, so a group may be only a fragment of its pathway.

- Ubiquinone-8 [cytosol] + D-Glucose [periplasm] + H2O [periplasm] => Ubiquinol-8 [cytosol] + D-Gluconate [periplasm] + H+ [periplasm]. Glucose dehydrogenase (ubiquinone-8 as acceptor) (periplasm), encoded by WP_067438750.1.
- L-Lactate + Ubiquinone-8 => Pyruvate + Ubiquinol-8 in the cytosol. L-Lactate dehydrogenase (ubiquinone) (EC 1.1.2.3), encoded by WP_067434419.1 or (WP_067431743.1 and WP_067431747.1 and WP_067431837.1).
- H2O + Pyruvate + Ubiquinone-8 => Acetate + CO2 + Ubiquinol-8 in the cytosol. Pyruvate oxidase, encoded by WP_067436522.1.
- H+ + NADH + Ubiquinone-8 => NAD+ + Ubiquinol-8 in the cytosol. NADH dehydrogenase (ubiquinone-8 ), encoded by WP_067428958.1 or WP_067433934.1.
- H+ + NADPH + Ubiquinone-8 => NADP+ + Ubiquinol-8 in the cytosol. NADPH Quinone Reductase (Ubiquinone-8), encoded by WP_067439782.1.
- NAD+ + NADPH => NADH + NADP+ in the cytosol. NAD transhydrogenase (EC 1.6.1.3), encoded by WP_067432472.1 and WP_067432475.1.
- 2 H+ [cytosol] + Nitrate [cytosol] + Ubiquinol-8 [cytosol] => H2O [cytosol] + Nitrite [cytosol] + Ubiquinone-8 [cytosol] + 2 H+ [extracellular space]. Nitrate reductase (Ubiquinol-8), encoded by WP_067429669.1 and WP_067429673.1 and WP_067429676.1 and WP_067429679.1.
- 5 H+ + 3 NADH + Nitrite => 2 H2O + 3 NAD+ + Ammonium in the cytosol. Nitrite Reductase (NADH) (EC 1.7.1.4), encoded by (WP_067433145.1 and WP_067437048.1) or (WP_067436985.1 and WP_067436988.1) or (WP_067432117.1 and WP_067436985.1 and WP_067436988.1).
- H+ + NADPH + Ubiquinone => NADP+ + Ubiquinol in the cytosol. QRr, encoded by WP_067430502.1.
- NADH [cytosol] + NADP+ [cytosol] + 2 H+ [extracellular space] => 2 H+ [cytosol] + NAD+ [cytosol] + NADPH [cytosol]. NAD(P) transhydrogenase (EC 1.6.1.1), encoded by WP_067432472.1 and WP_067432475.1.
- NADH [cytosol] + NADP+ [cytosol] + 2 H+ [periplasm] => 2 H+ [cytosol] + NAD+ [cytosol] + NADPH [cytosol]. NAD(P) transhydrogenase (periplasm) (EC 1.6.1.1), encoded by WP_067432472.1 and WP_067432475.1.
- H+ + NADPH + Oxidized thioredoxin => NADP+ + Reduced thioredoxin in the cytosol. Thioredoxin reductase (NADPH) (EC 1.8.1.9), encoded by WP_067434673.1 or WP_067436039.1 or WP_067436250.1 or WP_067436509.1 or WP_067438649.1.
- 2 H+ [cytosol] + 2 Ferricytochrome c [cytosol] + Ubiquinol [cytosol] => 2 H+ [extracellular space] + 2 Ferrocytochrome c C42H53FeN8O6S2 [cytosol] + Ubiquinone [cytosol]. CYO1a, encoded by WP_067438179.1 and WP_067438183.1 and WP_082748845.1.
- 0.5 O2 + 2 Ferrocytochrome c C42H53FeN8O6S2 => H2O + 2 Ferricytochrome c in the cytosol. CYO1b, encoded by WP_067436110.1 and WP_082748843.1 and WP_082748848.1 and WP_082748849.1.
- L-Lactate + Menaquinone 8 => Menaquinol 8 + Pyruvate in the cytosol. L-Lactate dehydrogenase (menaquinone) (EC 1.1.2.3), encoded by WP_067434419.1 or (WP_067431743.1 and WP_067431747.1 and WP_067431837.1).
- 2 H+ [cytosol] + Menaquinol 8 [cytosol] + Nitrate [cytosol] => H2O [cytosol] + Menaquinone 8 [cytosol] + Nitrite [cytosol] + 2 H+ [extracellular space]. Nitrate reductase (Menaquinol-8), encoded by WP_067429669.1 and WP_067429673.1 and WP_067429676.1 and WP_067429679.1.
- H+ + Menaquinone 8 + NADH => Menaquinol 8 + NAD+ in the cytosol. NADH dehydrogenase (menaquinone-8 & 0 protons), encoded by WP_067428958.1 or WP_067433934.1.
- 2-Demethylmenaquinone 8 + H+ + NADH => 2-Demethylmenaquinol 8 + NAD+ in the cytosol. NADH dehydrogenase (demethylmenaquinone-8 & 0 protons), encoded by WP_067428958.1 or WP_067433934.1.
- 2-Demethylmenaquinol 8 [cytosol] + H+ [extracellular space] + Trimethylamine N-oxide [extracellular space] => 2-Demethylmenaquinone 8 [cytosol] + H2O [extracellular space] + Trimethylamine [extracellular space]. Trimethylamine N-oxide reductase (demethylmenaquinol 8), no gene assigned.

Genes: WP_067438179.1, WP_067438183.1, WP_082748845.1, WP_067436110.1, WP_082748843.1, WP_082748848.1, WP_082748849.1, WP_067438750.1, WP_067434419.1, WP_067431743.1, WP_067431747.1, WP_067431837.1, WP_067428958.1, WP_067433934.1, WP_067439782.1, WP_067432472.1, WP_067432475.1, WP_067429669.1, WP_067429673.1, WP_067429676.1, WP_067429679.1, WP_067433145.1, WP_067437048.1, WP_067436985.1, WP_067436988.1, WP_067432117.1, WP_067436522.1, WP_067430502.1, WP_067434673.1, WP_067436039.1, WP_067436250.1, WP_067436509.1, WP_067438649.1